DTDP-L-rhamnose biosynthesis in Chlorobaculum limnaeum

Class: Carbohydrate biosynthesis. Proteins placed by automatic annotation (unreviewed entries).

Member: dTDP-4-dehydrorhamnose 3,5-epimerase (EC 5.1.3.13). Genes: BIU88_01435 (A0A1D8D3V9)
  dTDP-4-dehydro-6-deoxy-alpha-D-glucose = dTDP-4-dehydro-beta-L-rhamnose [RHEA:16969]
Member: dTDP-4-dehydrorhamnose reductase (EC 1.1.1.133). Genes: BIU88_01440 (A0A1D8D0I5)
  dTDP-beta-L-rhamnose + NADP(+) = dTDP-4-dehydro-beta-L-rhamnose + NADPH + H(+) [RHEA:21796]
